A KEGG organism pathway
Organism: Pseudomonas silvicola (Prokaryotes > Bacteria > other Gammaproteobacteria > Pseudomonas)
Genes are placed on KEGG's reference pathway by orthology. The organism may not use every step.
Only part of this genome's gene assignments is listed here.

Reaction sequence 1 (genes listed for only part of it):
Step 1: D-Glucose 1-phosphate => dTDP-glucose. dTTP + D-Glucose 1-phosphate <=> Diphosphate + dTDP-glucose (R02328, EC 2.7.7.24). Catalysed by glucose-1-phosphate thymidylyltransferase: rfbA (LZ023_02670).
Step 2: dTDP-glucose => dTDP-4-oxo-6-deoxy-D-glucose. dTDP-glucose <=> dTDP-4-oxo-6-deoxy-D-glucose + H2O (R06513, EC 4.2.1.46). Catalysed by dTDP-glucose 4,6-dehydratase: rfbB (LZ023_02665).
Step 3: dTDP-4-oxo-6-deoxy-D-glucose <=> dTDP-4-dehydro-beta-L-rhamnose (R06514, EC 5.1.3.13). Catalysed by dTDP-4-dehydrorhamnose 3,5-epimerase: rfbC (LZ023_02675).
Step 4: dTDP-4-dehydro-beta-L-rhamnose => dTDP-L-rhamnose. Reaction R02777.

Further reactions:
D-Glucose 1-phosphate <=> D-Glucose 6-phosphate (R08639, EC 5.4.2.2). Catalysed by phosphoglucomutase: pgm (LZ023_21135); phosphomannomutase / phosphoglucomutase: algC (LZ023_05285).

This pathway is Streptomycin biosynthesis - Pseudomonas silvicola.
KEGG pathway psiv00521
Class: Metabolism > Biosynthesis of other secondary metabolites

Streptomycin is an aminocyclitol-aminoglycoside antibiotic produced by Streptomyces griseus. Streptomycin consists of aminocyclitol (streptidine), 6-deoxyhexose (streptose), and N-methyl-L-glucosamine moieties, which are formed by independent biosynthetic pathways. All of the moieties are derived from D-glucose. The streptidine moiety is synthesized via myo-inositol, which is then oxidized at C-1 and transaminated to give scyllo-inosamine. After phosphorylation, the compound is transamidinated by arginine. The same procedure is repeated at the C-3 position. The streptose moiety is made from D-glucose via a dTDP-glucose pathway. The exact biosynthetic route for the N-methyl-L-glucosamine moiety is unknown, though the biosynthetic gene cluster have been proposed.

Modules complete in this genome:
dTDP-L-Rha biosynthesis, Glc-1P => dTDP-L-Rha (M00793)
